cholesterol biosynthesis I in Pylaiella littoralis
Subsystem of 16bestgem Pylaiella littoralis, a genome-scale metabolic model of Pylaiella littoralis. It holds 3 reactions and 6 genes.

- lathosterol + 2 a ferrocytochrome b5 + dioxygen + 2 H+ => 7-dehydrocholesterol + 2 a ferricytochrome b5 + 2 H2O in the cytosol. 5alpha-cholest-7-en-3beta-ol, NADH:oxygen 5-oxidoreductase, encoded by (P_littoralis_Contig180_98_1) or (P_littoralis_Contig149_38_1).
- 7-dehydrocholesterol + NADPH + H+ => cholesterol + NADP+ in the cytosol. Cholesterol:NADP+ delta7-oxidoreductase, encoded by (P_littoralis_Contig454_32_1) or (P_littoralis_Contig46_169_1).
- 4,4-dimethyl-5-α-cholesta-8,14,24-trien-3-β-ol + NADPH + H+ => 14-demethyllanosterol + NADP+ in the cytosol. 14-demethyllanosterol Δ14 reductase, encoded by (P_littoralis_Contig31_41_1) or (P_littoralis_Contig43_153_1).

Genes: P_littoralis_Contig180_98_1, P_littoralis_Contig149_38_1, P_littoralis_Contig31_41_1, P_littoralis_Contig43_153_1, P_littoralis_Contig454_32_1, P_littoralis_Contig46_169_1